FoF1-type ATP synthase in Candidate division TM6 bacterium GW2011 GWF2 28 16

Genome GCA_001029715.1 (Other_Bacteria); 8 of 12 orthologous groups present.

- AtpA, FoF1-type ATP synthase, alpha subunit (COG0056; EC 7.1.2.2): US01_C0001G0156 (AKM81116.1, 505 aa)
  ATP + H2O + 4 H(+)(in) = ADP + phosphate + 5 H(+)(out)
- AtpD, FoF1-type ATP synthase, beta subunit (COG0055; EC 7.1.2.2): US01_C0001G0158 (AKM81118.1, 466 aa)
  ATP + H2O + 4 H(+)(in) = ADP + phosphate + 5 H(+)(out)
- AtpG, FoF1-type ATP synthase, gamma subunit (COG0224; EC 7.1.2.2): US01_C0001G0157 (AKM81117.1, 301 aa)
  ATP + H2O + 4 H(+)(in) = ADP + phosphate + 5 H(+)(out)
- AtpH, FoF1-type ATP synthase, delta subunit (COG0712; EC 7.1.2.2): US01_C0001G0155 (AKM81115.1, 128 aa)
  ATP + H2O + 4 H(+)(in) = ADP + phosphate + 5 H(+)(out)
- AtpC, FoF1-type ATP synthase, epsilon subunit (COG0355; EC 7.1.2.2): US01_C0001G0159 (AKM81119.1, 138 aa)
  ATP + H2O + 4 H(+)(in) = ADP + phosphate + 5 H(+)(out)
- AtpB, FoF1-type ATP synthase, membrane subunit a (COG0356; EC 7.1.2.2): US01_C0001G0152 (AKM81112.1, 290 aa)
  ATP + H2O + 4 H(+)(in) = ADP + phosphate + 5 H(+)(out)
- AtpF, FoF1-type ATP synthase, membrane subunit b or b' (COG0711; EC 7.1.2.2): US01_C0001G0154 (AKM81114.1, 161 aa)
  ATP + H2O + 4 H(+)(in) = ADP + phosphate + 5 H(+)(out)
- AtpE, FoF1-type ATP synthase, membrane subunit c/Archaeal/vacuolar-type H+-ATPase, subunit K (COG0636; EC 7.1.2.2): US01_C0001G0153 (AKM81113.1, 70 aa)
  ATP + H2O + 4 H(+)(in) = ADP + phosphate + 5 H(+)(out)
Not found in this genome: AtpI (COG3312), AtpZ (COG5336), Atp1 (COG5756), AtpR (COG5757)
